XMP biosynthesis via de novo pathway in Moellerella wisconsensis ATCC 35017

Class: Purine metabolism. Proteins placed by automatic annotation (unreviewed entries).

Sub-pathway: XMP from IMP
Step 1 of 1: IMP dehydrogenase (EC 1.1.1.205). Genes: guaB (M992_1820, A0A0N0Z835)
  IMP + NAD(+) + H2O = XMP + NADH + H(+) [RHEA:11708]
